AMP biosynthesis via de novo pathway in Schleiferilactobacillus perolens DSM 12744

Class: Purine metabolism. Proteins placed by automatic annotation (unreviewed entries).

Sub-pathway: AMP from IMP
Step 1 of 2: adenylosuccinate synthase (EC 6.3.4.4). Genes: purA (FD09_GL002985, A0A0R1N4D2)
  IMP + L-aspartate + GTP = N(6)-(1,2-dicarboxyethyl)-AMP + GDP + phosphate + 2 H(+) [RHEA:15753]
Step 2 of 2: adenylosuccinate lyase (EC 4.3.2.2). Genes: FD09_GL003103 (A0A0R1MXE1)
  N(6)-(1,2-dicarboxyethyl)-AMP = fumarate + AMP [RHEA:16853]
  (2S)-2-[5-amino-1-(5-phospho-beta-D-ribosyl)imidazole-4-carboxamido]succinate = 5-amino-1-(5-phospho-beta-D-ribosyl)imidazole-4-carboxamide + fumarate [RHEA:23920]
